Organism: Avicennia marina
Source: MapMan bin assignment (PLAZA 5.0)

Genes assigned to this bin (2):
- MSTRG.21287
- MSTRG.9501

MapMan bin: Amino acid metabolism > degradation > gamma-aminobutyrate (GABA) > gamma-hydroxybutyrate formation > bifunctional gamma-hydroxybutyrate dehydrogenase and glyoxylate reductase
Identifier: 4.2.2.3.1
Parent bin: Amino acid metabolism > degradation > gamma-aminobutyrate (GABA) > gamma-hydroxybutyrate formation
